Organism: Phyllostachys edulis
Source: MapMan bin assignment (PLAZA 5.0)

Genes assigned to this bin (5):
PH02Gene06673, PH02Gene12539, PH02Gene19289, PH02Gene27250, PH02Gene50167

MapMan bin: Cell wall organisation > cellulose > cellulose synthase complex (CSC) > CSC components > class-A endo-1,4-beta-glucanase (KOR)
Identifier: 21.1.1.1.2
Parent bin: Cell wall organisation > cellulose > cellulose synthase complex (CSC) > CSC components
